CDP-diacylglycerol biosynthesis in Porphyromonas endodontalis ATCC 35406

Class: Phospholipid metabolism. Proteins placed by automatic annotation (unreviewed entries).

Sub-pathway: CDP-diacylglycerol from sn-glycerol 3-phosphate
Step 3 of 3: phosphatidate cytidylyltransferase (EC 2.7.7.41). Genes: cdsA (POREN0001_1583, C3JA95)
  a 1,2-diacyl-sn-glycero-3-phosphate + CTP + H(+) = a CDP-1,2-diacyl-sn-glycerol + diphosphate [RHEA:16229]
